Axon guidance - Chionomys nivalis (European snow vole)
KEGG pathway cnl04360
Organism: Chionomys nivalis (European snow vole) (Eukaryotes > Animals > Mammals > Rodents)
The steps and any description are KEGG's general ones. This genome's genes are matched to them by orthology.
Only part of this genome's gene assignments is listed here.
Class: Organismal Systems > Development and regeneration

[Interactions and regulation (reference wiring, genes placed by orthology)]
- Ntng1 binds Lrrc4c.
- Ntn1 activates Dcc and the complex of Dcc + Unc5b group (Unc5b, Unc5d, Unc5a, Unc5c).
- Dcc activates Plcg1/Plcg2.
- Dcc activates Ptk2 by phosphorylation.
- Ptk2 activates Fyn and Src.
- Src activates Rac1/Rac2 and Cdc42/130867836 [CDC42].
- Cdc42/130867836 [CDC42] activates Pak2 group (Pak2, Pak3, Pak5, Pak6) and Ablim1/Ablim3.
- Rac1/Rac2 activates Pak2 group and Ablim1/Ablim3.
- Fyn activates Rac1/Rac2 and Cdc42/130867836 [CDC42].
- Plcg1/Plcg2 indirectly activates Calcium cation.
- Calcium cation activates Ppp3cb group (Ppp3cb, Ppp3cc, Ppp3ca, Ppp3r1, Ppp3r2).
- Ppp3cb group activates Nfatc2/Nfatc3/Nfatc4 by dephosphorylation.
- Rgma activates Neo1.
- Neo1 activates Ptk2.
- Neo1 binds Arhgef12.
- Ptk2 activates Dcc and Unc5b group by phosphorylation.
- Unc5b group binds Ptpn11.
- Src activates Dcc and Unc5b group by phosphorylation.
- Rock1/Rock2 activates Myl9/130885858 [MYL12] by phosphorylation.
- Efna5 group (Efna5, Efna2, Efna1, 130890177 [EFNA]) activates Rasa1, Fyn and Epha1/Epha2/Epha8.
- Epha1/Epha2/Epha8 activates Abl1 and Rasa1.
- Rasa1 inhibits Hras/Kras/Nras.
- Hras/Kras/Nras indirectly activates Mapk1/Mapk3.
- Abl1 activates Enah.
- Efnb2/Efnb1/Efnb3 activates Ephb2/Ephb4.
- Ephb2/Ephb4 activates Abl1 and Rasa1.
- Cxcl12 activates Cxcr4.
- Cxcr4 activates Gnai1/Gnai2/Gnai3.
- Slit1 activates Robo1.
- Robo1 activates Pak2 group.
- Pak2 group activates Rac1/Rac2.
- Slit2 activates Robo1.
- Abl1 activates Enah and Robo1 by phosphorylation.
- Sema3a group (Sema3a, Sema3e, Sema3d, Sema3c, Sema3f, Sema3b, Sema3g) activates Nrp1.
- L1cam activates Nrp1.
- Fes activates Plxna1 group (Plxna1, Plxna3, Plxna2, Plxna4) and Dpysl2 by phosphorylation.
- Plxna1 group activates Rac1/Rac2.
- Plxna1 group binds Nrp1.
- Pak2 group activates Limk1/Limk2 by phosphorylation.
- Limk1/Limk2 inhibits Cfl2 by phosphorylation.
- Fyn activates Plxna1 group and Cdk5 by phosphorylation.
- Cdk5 activates Dpysl2 by phosphorylation.
- Rhod binds Plxna1 group.
- Gsk3b activates Dpysl2 by phosphorylation.
- Sema7a activates Plxnc1 and Itgb1.
- Itgb1 indirectly activates Ptk2.
- Ptk2 indirectly activates Mapk1/Mapk3.
- Shh activates Ptch1 and Boc.
- Ptch1 activates Smo.
- Smo activates Prkca.
- Smo indirectly activates Calcium cation.
- Calcium cation activates Prkca.
- Prkca activates Ilk/130881581 [ILK] by phosphorylation.
- Boc activates Smo.
- Smo indirectly activates Fyn/Src by phosphorylation.
- Wnt5a/Wnt5b activates Fzd3 and Ryk.
- Ryk indirectly activates Calcium cation.
- Calcium cation activates Camk2b group (Camk2b, Camk2g, Camk2a, Camk2d).
- Fzd3 indirectly activates Calcium cation.
- Wnt4 activates Fzd3.
- Fzd3 indirectly activates Pik3ca group (Pik3ca, Pik3cb, Pik3cd, Pik3r2, Pik3r3, Pik3r1).
- Pik3ca group indirectly activates Pdpk1.
- Pdpk1 indirectly activates the complex of Prkcz + Pard6a/Pard6b/Pard6g + Pard3.
- The complex of Prkcz + Pard6a/Pard6b/Pard6g + Pard3 inhibits Gsk3b by phosphorylation.
- The complex of Bmp7 + 130887957 [GDF7] activates the complex of Bmpr1b + Bmpr2.
- The complex of Bmpr1b + Bmpr2 activates Limk1.
- Limk1 inhibits Cfl2 by phosphorylation.
- Trpc4/Trpc5/Trpc6 activates Bmpr2.
- Ppp3cb group activates Ssh1/Ssh2/Ssh3.
- Ssh1/Ssh2/Ssh3 activates Cfl2 by dephosphorylation.
- Pard3 binds the complex of Prkcz + Pard6a/Pard6b/Pard6g.

[Genes]
- Wnt4 (130884444): wingless-type MMTV integration site family, member 4 [K00408]
- Wnt5a (130874800): wingless-type MMTV integration site family, member 5 [K00444]
- Wnt5b (130881966): wingless-type MMTV integration site family, member 5 [K00444]
- Pik3ca (130865845): phosphatidylinositol-4,5-bisphosphate 3-kinase catalytic subunit alpha/beta/delta [K00922; EC 2.7.1.153]
- Pik3cb (130873443): phosphatidylinositol-4,5-bisphosphate 3-kinase catalytic subunit alpha/beta/delta [K00922; EC 2.7.1.153]
- Pik3cd (130883854): phosphatidylinositol-4,5-bisphosphate 3-kinase catalytic subunit alpha/beta/delta [K00922; EC 2.7.1.153]
- Plcg1 (130881242): phosphatidylinositol phospholipase C, gamma-1 [K01116; EC 3.1.4.11]
- Cdk5 (130885934): cyclin-dependent kinase 5 [K02090; EC 2.7.11.22]
- Fzd3 (130884651): frizzled 3 [K02329]
- Pik3r2 (130862594): phosphoinositide-3-kinase regulatory subunit alpha/beta/delta [K02649]
- Pik3r3 (130883455): phosphoinositide-3-kinase regulatory subunit alpha/beta/delta [K02649]
- Pik3r1 (130887180): phosphoinositide-3-kinase regulatory subunit alpha/beta/delta [K02649]
- Prkca (130876971): classical protein kinase C alpha type [K02677; EC 2.7.11.13]
- Hras (130879458): GTPase HRas [K02833]
- Gsk3b (130871057): glycogen synthase kinase 3 beta [K03083; EC 2.7.11.26]
- Cxcr4 (130874500): C-X-C chemokine receptor type 4 [K04189]
- Pard3 (130863442): partitioning defective protein 3 [K04237]
- Ppp3cb (130884637): serine/threonine-protein phosphatase 2B catalytic subunit [K04348; EC 3.1.3.16]
- Ppp3cc (130884848): serine/threonine-protein phosphatase 2B catalytic subunit [K04348; EC 3.1.3.16]
- Ppp3ca (130889384): serine/threonine-protein phosphatase 2B catalytic subunit [K04348; EC 3.1.3.16]
- Rasa1 (130887288): Ras GTPase-activating protein 1 [K04352]
- Raf1 (130886275): RAF proto-oncogene serine/threonine-protein kinase [K04366; EC 2.7.11.1]
- Mapk1 (130870805): mitogen-activated protein kinase 1/3 [K04371; EC 2.7.11.24]
- Mapk3 (130879475): mitogen-activated protein kinase 1/3 [K04371; EC 2.7.11.24]
- Rac1 (130871553): Ras-related C3 botulinum toxin substrate 1 [K04392]
- 130867836: cell division control protein 42 [K04393]
- Cdc42 (130883856): cell division control protein 42 [K04393]
- Pak2 (130871108): p21-activated kinase 2 [K04410; EC 2.7.11.1]
- Rock1 (130886490): Rho-associated protein kinase 1 [K04514; EC 2.7.11.39]
- Camk2b (130875433): calcium/calmodulin-dependent protein kinase (CaM kinase) II [K04515; EC 2.7.11.17]
- Camk2g (130884638): calcium/calmodulin-dependent protein kinase (CaM kinase) II [K04515; EC 2.7.11.17]
- Camk2a (130886462): calcium/calmodulin-dependent protein kinase (CaM kinase) II [K04515; EC 2.7.11.17]
- Camk2d (130889692): calcium/calmodulin-dependent protein kinase (CaM kinase) II [K04515; EC 2.7.11.17]
- Gnai1 (130866963): guanine nucleotide-binding protein G(i) subunit alpha [K04630]
- Gnai2 (130872781): guanine nucleotide-binding protein G(i) subunit alpha [K04630]
- Gnai3 (130890223): guanine nucleotide-binding protein G(i) subunit alpha [K04630]
- Bmpr2 (130866789): bone morphogenetic protein receptor type-2 [K04671; EC 2.7.11.30]
- Trpc4 (130865935): transient receptor potential cation channel subfamily C member 4 [K04967]
- Trpc5 (130867765): transient receptor potential cation channel subfamily C member 5 [K04968]
- Trpc6 (130873707): transient receptor potential cation channel subfamily C member 6 [K04969]
- Met (130873377): proto-oncogene tyrosine-protein kinase Met [K05099; EC 2.7.10.1]
- Epha1 (130877287): Eph receptor A1 [K05102; EC 2.7.10.1]
- Epha2 (130883711): Eph receptor A2 [K05103; EC 2.7.10.1]
- Epha8 (130883474): Eph receptor A8 [K05109; EC 2.7.10.1]
- Ephb2 (130883399): Eph receptor B2 [K05111; EC 2.7.10.1]
- Ephb4 (130871073): Eph receptor B4 [K05113; EC 2.7.10.1]
- Ryk (130872855): RYK receptor-like tyrosine kinase [K05128; EC 2.7.10.1]
- Efna5 (130870512): ephrin-A [K05462]
- Efna2 (130875374): ephrin-A [K05462]
- Efna1 (130889583): ephrin-A [K05462]
- 130890177: ephrin-A [K05462]
- Efnb2 (130862918): ephrin-B [K05463]
- Efnb1 (130868179): ephrin-B [K05463]
- Efnb3 (130878808): ephrin-B [K05463]
- Fyn (130890613): tyrosine-protein kinase Fyn [K05703; EC 2.7.10.2]
- Src (130881201): tyrosine-protein kinase Src [K05704; EC 2.7.10.2]
- Itgb1 (130863484): integrin beta 1 [K05719]
- Ptk2 (130888579): focal adhesion kinase 1 [K05725; EC 2.7.10.2]
- Pak3 (130867327): p21-activated kinase 3 [K05733; EC 2.7.11.1]
- Pak6 (130881994): p21-activated kinase 6 [K05735; EC 2.7.11.1]
- Pak5 (130881301): p21-activated kinase 5 [K05736; EC 2.7.11.1]
- Limk1 (130871624): LIM domain kinase 1 [K05743; EC 2.7.11.1]
- Limk2 (130875392): LIM domain kinase 2 [K05744; EC 2.7.11.1]
- Enah (130874298): enabled [K05746]
- Cfl2 (130883138): cofilin-2 [K05765]
- Ssh1 (130871134): protein phosphatase slingshot [K05766; EC 3.1.3.16, 3.1.3.48]
- Ssh2 (130877219): protein phosphatase slingshot [K05766; EC 3.1.3.16, 3.1.3.48]
- Ssh3 (130880626): protein phosphatase slingshot [K05766; EC 3.1.3.16, 3.1.3.48]
- Plcg2 (130863547): phosphatidylinositol phospholipase C, gamma-2 [K05859; EC 3.1.4.11]
- Pard6a (130863578): partitioning defective protein 6 [K06093]
- Pard6b (130881309): partitioning defective protein 6 [K06093]
- Pard6g (130886669): partitioning defective protein 6 [K06093]
- Ptch1 (130885497): patched 1 [K06225]
- Smo (130888531): smoothened [K06226]
- Ppp3r1 (130875918): serine/threonine-protein phosphatase 2B regulatory subunit [K06268]
- Ppp3r2 (130888193): serine/threonine-protein phosphatase 2B regulatory subunit [K06268]
- Ilk (130879356): integrin-linked kinase [K06272; EC 2.7.11.1]
- 130881581: integrin-linked kinase [K06272; EC 2.7.11.1]
- Pdpk1 (130877389): 3-phosphoinositide dependent protein kinase-1 [K06276; EC 2.7.11.1]
- Sema4c (130862202): semaphorin 4 [K06521]
- Sema4b (130865464): semaphorin 4 [K06521]
- Sema4g (130879755): semaphorin 4 [K06521]
- Sema4d (130885575): semaphorin 4 [K06521]
- Sema4f (130886579): semaphorin 4 [K06521]
- Sema4a (130890162): semaphorin 4 [K06521]
- Sema7a (130873256): semaphorin 7 [K06529]
- L1cam (130868125): L1 cell adhesion molecule [K06550]
- Plxnc1 (130866357): plexin C [K06572]
- Abl1 (130864440): abelson tyrosine-protein kinase 1 [K06619; EC 2.7.10.2]
- Nrp1 (130863439): neuropilin 1 [K06724]
- Robo1 (130870813): roundabout, axon guidance receptor 1 [K06753]
- Dcc (130886802): deleted in colorectal carcinoma [K06765]
- Neo1 (130872501): neogenin [K06766]
- Plxna1 (130867737): plexin A [K06820]
- Plxna3 (130868261): plexin A [K06820]
- Plxna2 (130874202): plexin A [K06820]
- Plxna4 (130874815): plexin A [K06820]
- Slit1 (130879089): slit 1 [K06838]
- Slit2 (130875563): slit 2 [K06839]
- Sema3a (130866970): semaphorin 3 [K06840]
- Sema3e (130866975): semaphorin 3 [K06840]
- Sema3d (130866988): semaphorin 3 [K06840]
- Sema3c (130867029): semaphorin 3 [K06840]
- Sema3f (130873289): semaphorin 3 [K06840]
- Sema3b (130873737): semaphorin 3 [K06840]
- Sema3g (130874957): semaphorin 3 [K06840]
- Sema5b (130871902): semaphorin 5 [K06841]
- Sema5a (130887164): semaphorin 5 [K06841]
- Sema6b (130876015): semaphorin 6 [K06842]
- Sema6d (130881107): semaphorin 6 [K06842]
- Sema6a (130886661): semaphorin 6 [K06842]
- Sema6c (130889738): semaphorin 6 [K06842]
- Ntn1 (130878069): netrin 1 [K06843]
- Ntn3 (130876883): netrin 3 [K06844]
- Ntn4 (130866593): netrin 4 [K06845]
- Ptpn11 (130871063): tyrosine-protein phosphatase non-receptor type 11 [K07293; EC 3.1.3.48]
- Ablim1 (130879576): actin-binding LIM protein [K07520]
- Ablim3 (130886566): actin-binding LIM protein [K07520]
- Unc5b (130861953): netrin receptor unc-5 [K07521]
- Unc5d (130862923): netrin receptor unc-5 [K07521]
- Unc5a (130885578): netrin receptor unc-5 [K07521]
- Unc5c (130889605): netrin receptor unc-5 [K07521]
- Ntng1 (130889713): netrin-G1 [K07522]
- Lrrc4c (130881075): netrin-G1 ligand [K07523]
- Fes (130865206): tyrosine-protein kinase Fes/Fps [K07527; EC 2.7.10.2]
- Dpysl2 (130884625): dihydropyrimidinase-related protein 2 [K07528]
- Rhod (130880087): Ras homolog gene family, member D [K07530]
- Arhgef12 (130872479): Rho guanine nucleotide exchange factor 12 [K07532]
- Kras (130872316): GTPase KRas [K07827]
- Nras (130889791): GTPase NRas [K07828]
- Rras (130868929): Ras-related protein R-Ras [K07829]
- Rac2 (130888627): Ras-related C3 botulinum toxin substrate 2 [K07860]
- Cxcl12 (130877419): C-X-C motif chemokine 12 [K10031]
- Shh (130875455): sonic hedgehog [K11988]
- Myl9 (130881318): myosin regulatory light chain 9 [K12755]
- 130885858: myosin regulatory light polypeptide 9-like [K12757]
- Bmpr1b (130889473): bone morphogenetic protein receptor type-1B [K13578; EC 2.7.11.30]
- Ntng2 (130864715): netrin-G2 [K16359]
- Bmp7 (130882038): bone morphogenetic protein 7 [K16621]
- Nfatc2 (130881714): nuclear factor of activated T-cells, cytoplasmic 2 [K17332]
- Nfatc3 (130863428): nuclear factor of activated T-cells, cytoplasmic 3 [K17333]
- Nfatc4 (130885326): nuclear factor of activated T-cells, cytoplasmic 4 [K17334]
- Rock2 (130887689): Rho-associated protein kinase 2 [K17388; EC 2.7.11.39]
- Prkcz (130883393): atypical protein kinase C zeta type [K18952; EC 2.7.11.13]
- 130887957: growth differentiation factor 7 [K20013]
- Boc (130871698): brother of CDO [K20020]
- Rgma (130865428): repulsive guidance molecule A [K23096]
